A KEGG organism pathway
Organism: Stieleria maiorica (Prokaryotes > Bacteria > Planctomycetota > Stieleria)
Projected from a reference pathway through KEGG orthologs, so not all of it need apply to this organism.

Genes:
  Mal15_10550: Outer membrane efflux protein [K12340]
  xcpT_2 (Mal15_28000): Type II secretion system protein G precursor [K02456]
  xcpT_3 (Mal15_37680): Type II secretion system protein G precursor [K02456]
  epsG_1 (Mal15_39210): Type II secretion system protein G precursor [K02456]
  xcpT_6 (Mal15_69610): Type II secretion system protein G precursor [K02456]
  Mal15_69590: hypothetical protein [K02458]
  gspE_1 (Mal15_12450): Putative type II secretion system protein E [K02454; EC 7.4.2.8]
  xpsE_2 (Mal15_28870): Type II secretion system protein E [K02454; EC 7.4.2.8]
  gspE_2 (Mal15_32580): Putative type II secretion system protein E [K02454; EC 7.4.2.8]
  epsE_11 (Mal15_69630): Type II secretion system protein E [K02454; EC 7.4.2.8]
  epsE_1 (Mal15_07180): Type II secretion system protein E [K02454; EC 7.4.2.8]
  xpsE_1 (Mal15_08710): Type II secretion system protein E [K02454; EC 7.4.2.8]
  Mal15_47500: preprotein translocase subunit SecG [K03075]
  secY (Mal15_13540): Protein translocase subunit SecY [K03076]
  Mal15_17580: preprotein translocase subunit YajC [K03210]
  Mal15_14730: preprotein translocase subunit SecA [K03070; EC 7.4.2.8]
  Mal15_03280: preprotein translocase subunit SecA [K03070; EC 7.4.2.8]
  Mal15_09340: preprotein translocase subunit SecA [K03070; EC 7.4.2.8]
  ftsY (Mal15_05330): Signal recognition particle receptor FtsY [K03110]
  ffh (Mal15_07240): Signal recognition particle protein [K03106; EC 3.6.5.4]
  Mal15_42830: twin arginine translocase protein A [K03116]
  Mal15_42840: twin arginine translocase protein A [K03116]
  tatC2 (Mal15_57090): Sec-independent protein translocase protein TatCy [K03118]
  Mal15_25040: Phage-related baseplate assembly protein [K11904]
  Mal15_25110: Phage-related baseplate assembly protein [K11904]
  Mal15_54820: Phage-related baseplate assembly protein [K11904]
  Mal15_55320: hypothetical protein [K11903]
  clpB_1 (Mal15_24880): Chaperone protein ClpB [K11907]
  clpB_2 (Mal15_55370): Chaperone protein ClpB [K11907]

This pathway is Bacterial secretion system - Stieleria maiorica.
KEGG pathway smam03070
Class: Environmental Information Processing > Membrane transport

Gram-negative bacteria secrete a wide range of proteins whose functions include biogenesis of organelles, such as pilli and flagella, nutrient acquisition, virulence, and efflux of drugs and other toxins. Six distinct secretion systems have been shown to mediate protein export through the inner and outer membranes of Gram-negative bacteria. These pathways are highly conserved throughout the Gram-negative bacterial species. In Gram-positive bacteria, secreted proteins are commonly translocated across the single membrane by the Sec pathway or the two-arginine (Tat) pathway.
